Gut microbiome atlas model msp_0623: Pyrimidine metabolism
Organism: Erysipelatoclostridium sp2 (metagenomic species pangenome msp_0623)
40 reactions.
The model file names no subsystems; reactions are grouped by the subsystem or pathway that their identifiers have in BiGG, VMH, KEGG or MetaCyc, so a group may be only a fragment of its pathway.

1. Cytidine-5'-monophosphate phosphohydrolase, EC 3.1.3.5, 3.1.3.5
   H2O + CMP -> Phosphate + H+ + Cytidine  (cytosol)

2. ATP:cytidine 5'-phosphotransferase, EC 2.7.1.48
   ATP + Cytidine -> ADP + CMP  (cytosol)

3. UTP:cytidine 5'-phosphotransferase, EC 2.7.1.48
   UTP + Cytidine -> UDP + CMP  (cytosol)

4. GTP:cytidine 5'-phosphotransferase, EC 2.7.1.48
   GTP + Cytidine -> GDP + CMP  (cytosol)

5. ITP:cytidine 5'-phosphotransferase, EC 2.7.1.48
   ITP + Cytidine -> CMP + IDP  (cytosol)

6. Cytidine aminohydrolase, EC 3.5.4.5
   H2O + H+ + Cytidine -> NH3 + Uridine  (cytosol)

7. ATP:uridine 5'-phosphotransferase, EC 2.7.1.48
   ATP + Uridine -> ADP + UMP  (cytosol)

8. ATP:nucleoside-phosphate phosphotransferase, EC 2.7.4.4, 2.7.4.14, 2.7.4.22, 2.7.4.-
   ATP + UMP <-> ADP + UDP  (cytosol)

9. Uridine 5'-monophosphate phosphohydrolase, EC 3.1.3.5, 3.1.3.5
   H2O + UMP -> Phosphate + H+ + Uridine  (cytosol)

10. UTP:uridine 5'-phosphotransferase, EC 2.7.1.48
   UTP + Uridine -> UDP + UMP  (cytosol)

11. Orotidine-5'-phosphate carboxy-lyase, EC 4.1.1.23
   H+ + Orotidylic acid <-> CO2 + UMP  (cytosol)

12. GTP:uridine 5'-phosphotransferase, EC 2.7.1.48
   GTP + Uridine -> GDP + UMP  (cytosol)

13. ITP:uridine 5'-phosphotransferase, EC 2.7.1.48
   ITP + Uridine -> IDP + UMP  (cytosol)

14. Uridine:orthophosphate ribosyltransferase, EC 2.4.2.2, 2.4.2.3
   Phosphate + H+ + Uridine <-> Uracil + Ribose 1-phosphate  (cytosol)

15. UMP:pyrophosphate phosphoribosyltransferase, EC 2.4.2.9
   Uracil + PRPP -> PPi + UMP  (cytosol)

16. deoxyuridine:orthophosphate 2-deoxy-D-ribosyltransferase, EC 2.4.2.1, 2.4.2.4, 2.4.2.23, 2.4.2.2
   Phosphate + H+ + Deoxyuridine <-> Uracil + deoxyribose-1-phosphate  (cytosol)

17. Thymidine:orthophosphate deoxyribosyltransferase, EC 2.4.2.4
   Phosphate + H+ + Thymidine <-> Thymine + deoxyribose-1-phosphate  (cytosol)

18. Cytidine:orthophosphate alpha-D-ribosyltransferase, EC 2.4.2.2
   Phosphate + H+ + Cytidine <-> Cytosine + Ribose 1-phosphate  (cytosol)

19. dGTP:uridine 5'-phosphotransferase, EC 2.7.1.48
   dGTP + Uridine -> UMP + dGDP  (cytosol)

20. dUTP:uridine 5'-phosphotransferase, EC 2.7.1.48
   Uridine + dUTP -> UMP + dUDP  (cytosol)

21. ATP:dTMP phosphotransferase, EC 2.7.4.4, 2.7.4.9
   ATP + dUMP <-> ADP + dUDP  (cytosol)

22. dGTP:cytidine 5'-phosphotransferase, EC 2.7.1.48
   dGTP + Cytidine -> CMP + dGDP  (cytosol)

23. dUTP:cytidine 5'-phosphotransferase, EC 2.7.1.48
   dUTP + Cytidine -> CMP + dUDP  (cytosol)

24. ATP:CMP phosphotransferase, EC 2.7.4.14
   ATP + CMP <-> ADP + CDP  (cytosol)

25. UTP:ammonia ligase(ADP-forming), EC 6.3.4.2
   ATP + NH3 + UTP <-> ADP + Phosphate + CTP + 2 H+  (cytosol)

26. UTP:ammonia ligase(ADP-forming), EC 6.3.4.2
   H2O + ATP + L-Glutamine + UTP -> ADP + Phosphate + L-Glutamate + CTP + 2 H+  (cytosol)

27. Carbon-dioxide:L-glutamine amido-ligase (ADP-forming,, EC 6.3.5.5
   H2O + 2 ATP + L-Glutamine + H2CO3 -> 2 ADP + Phosphate + L-Glutamate + H+ + Carbamoylphosphate  (cytosol)

28. Carbamoyl-phosphate:L-aspartate carbamoyltransferase, EC 2.1.3.2
   L-Aspartate + Carbamoylphosphate -> Phosphate + 2 H+ + N-Carbamoyl-L-aspartate  (cytosol)

29. (S)-Dihydroorotate amidohydrolase, EC 3.5.2.3
   H2O + S-Dihydroorotate <-> H+ + N-Carbamoyl-L-aspartate  (cytosol)

30. (S)-Dihydroorotate:(acceptor) oxidoreductase, EC 1.3.1.14, 1.3.99.11, 1.3.3.2
   NADH + H+ + Orotate -> NAD + S-Dihydroorotate  (cytosol)

31. Orotidine-5'-phosphate:pyrophosphate phosphoribosyltransferase, EC 2.4.2.10
   PRPP + Orotate -> PPi + Orotidylic acid  (cytosol)

32. ATP:dTMP phosphotransferase, EC 2.7.4.12, 2.7.4.9
   ATP + dTMP <-> ADP + dTDP  (cytosol)

33. Deoxycytidine aminohydrolase, EC 3.5.4.14, 3.5.4.5
   H2O + H+ + Deoxycytidine -> NH3 + Deoxyuridine  (cytosol)

34. ATP:deoxyuridine 5'-phosphotransferase, EC 2.7.1.21
   ATP + Deoxyuridine -> ADP + dUMP  (cytosol)

35. 5'-nucleotidase (dUMP), EC 3.1.3.5, 3.1.3.5
   H2O + dUMP -> Phosphate + H+ + Deoxyuridine  (cytosol)

36. ATP:pseudouridine 5'-phosphotransferase, EC 2.7.1.83
   ATP + Pseudouridine -> ADP + Pseudouridine 5'-phosphate  (cytosol)

37. Ribonucleotide reductase: UTP, EC 1.17.4.2
   UTP + trdrd -> H2O + dUTP + trdox  (cytosol)

38. dUTP nucleotidohydrolase, EC 3.6.1.19, 3.6.1.23
   H2O + dUTP -> PPi + dUMP  (cytosol)

39. TRDR, EC 1.6.4.5, 1.8.1.9
   NADP + trdrd -> NADPH + H+ + trdox  (cytosol)

40. 2'-Deoxyuridine 5'-diphosphate:oxidized-thioredoxin, EC 1.17.4.1
   UDP + trdrd -> H2O + dUDP + trdox  (cytosol)